Heme biosynthesis in Crossiella CA-258035

Genome GCF_030064675.1 (Actinomycetota); 11 of 14 orthologous groups present.

- GlnS, Glutamyl-tRNA synthetase (COG0008; EC 6.1.1.17): N8J89_RS34315 (WP_283661103.1, 500 aa)
  tRNA(Glu) + L-glutamate + ATP = L-glutamyl-tRNA(Glu) + AMP + diphosphate
- HemA, Glutamyl-tRNA reductase (COG0373; EC 1.2.1.70): N8J89_RS39180 (WP_283661909.1, 457 aa)
  (S)-4-amino-5-oxopentanoate + tRNA(Glu) + NADP(+) = L-glutamyl-tRNA(Glu) + NADPH + H(+)
- HemL, Glutamate-1-semialdehyde aminotransferase (COG0001; EC 5.4.3.8): N8J89_RS08585 (WP_283663813.1, 443 aa), N8J89_RS19775 (WP_283665853.1, 441 aa), N8J89_RS39115 (WP_283661899.1, 445 aa)
  (S)-4-amino-5-oxopentanoate = 5-aminolevulinate
- HemB, Delta-aminolevulinic acid dehydratase (porphobilinogen synthase) (COG0113; EC 4.2.1.24): N8J89_RS39165 (WP_283661907.1, 325 aa)
  2 5-aminolevulinate = porphobilinogen + 2 H2O + H(+)
- HemC, Porphobilinogen deaminase (COG0181; EC 2.5.1.61): N8J89_RS39175 (WP_283661908.1, 318 aa)
  4 porphobilinogen + H2O = hydroxymethylbilane + 4 NH4(+)
- HemD, Uroporphyrinogen-III synthase (COG1587; EC 4.2.1.75): N8J89_RS36260 (WP_283666337.1, 374 aa), N8J89_RS39170 (WP_252483386.1, 509 aa)
  hydroxymethylbilane = uroporphyrinogen III + H2O
- HemE, Uroporphyrinogen-III decarboxylase (COG0407; EC 4.1.1.37): N8J89_RS10850 (WP_283664199.1, 358 aa)
  uroporphyrinogen III + 4 H(+) = coproporphyrinogen III + 4 CO2
- HemN, Coproporphyrinogen III oxidase, SAM-dependent (COG0635; EC 1.3.98.3): N8J89_RS07470 (WP_283663608.1, 405 aa)
  coproporphyrinogen III + 2 S-adenosyl-L-methionine = protoporphyrinogen IX + 2 5'-deoxyadenosine + 2 L-methionine + 2 CO2
- HemY, Protoporphyrinogen IX oxidase (COG1232; EC 1.3.3.4): N8J89_RS10855 (WP_283664200.1, 487 aa)
  protoporphyrinogen IX + 3 O2 = protoporphyrin IX + 3 H2O2
- HemH, Protoheme ferro-lyase (ferrochelatase) (COG0276; EC 4.99.1.1): N8J89_RS13980 (WP_283664776.1, 349 aa)
- CysG2, Siroheme synthase (precorrin-2 oxidase/ferrochelatase domain) (COG1648; EC 1.3.1.76): N8J89_RS33295 (WP_283660941.1, 420 aa)
  precorrin-2 + NAD(+) = sirohydrochlorin + NADH + 2 H(+)
Not found in this genome: HemF (COG0408), FldA (COG0716), HemJ (COG1981)
